# Pentose phosphate pathway - Owariibacterium komagatae
KEGG pathway oko00030
Organism: Owariibacterium komagatae (Prokaryotes > Bacteria > Clostridia > Owariibacterium)
Derived from the reference map by orthology, which does not show that the pathway is active here.
Only part of this genome's gene assignments is listed here.
Class: Metabolism > Carbohydrate metabolism

The pentose phosphate pathway is a process of glucose turnover that produces NADPH as reducing equivalents and pentoses as essential parts of nucleotides. There are two different phases in the pathway. One is irreversible oxidative phase in which glucose-6P is converted to ribulose-5P by oxidative decarboxylation, and NADPH is generated. The other is reversible non-oxidative phase in which phosphorylated sugars are interconverted to generate xylulose-5P, ribulose-5P, and ribose-5P. Phosphoribosyl pyrophosphate (PRPP) formed from ribose-5P is an activated compound used in the biosynthesis of histidine and purine/pyrimidine nucleotides. This pathway map also shows the Entner-Doudoroff pathway where 6-P-gluconate is dehydrated and then cleaved into pyruvate and glyceraldehyde-3P.

## Pentose phosphate pathway, non-oxidative phase, fructose-6P => ribose-5P (module M00007, complete in this genome)
1) D-Fructose 6-phosphate + D-Glyceraldehyde 3-phosphate <=> D-Erythrose 4-phosphate + D-Xylulose 5-phosphate (R01067, EC 2.2.1.1). Catalysed by transketolase: Ruko_34700, Ruko_34710.
2) D-Erythrose 4-phosphate + D-Fructose 6-phosphate <=> Sedoheptulose 7-phosphate + D-Glyceraldehyde 3-phosphate. Sedoheptulose 7-phosphate + D-Glyceraldehyde 3-phosphate <=> D-Erythrose 4-phosphate + D-Fructose 6-phosphate (R08575, EC 2.2.1.2). Catalysed by transaldolase: fsa (Ruko_04230).
3) Sedoheptulose 7-phosphate + D-Glyceraldehyde 3-phosphate <=> D-Ribose 5-phosphate + D-Xylulose 5-phosphate (R01641, EC 2.2.1.1). Catalysed by transketolase: Ruko_34700, Ruko_34710.
4) D-Xylulose 5-phosphate <=> D-Ribulose 5-phosphate. D-Ribulose 5-phosphate <=> D-Xylulose 5-phosphate (R01529, EC 5.1.3.1). Catalysed by ribulose-phosphate 3-epimerase: rpe_1 (Ruko_13280), rpe_2 (Ruko_16000), rpe_3 (Ruko_24420).
5) D-Ribulose 5-phosphate <=> D-Ribose 5-phosphate. D-Ribose 5-phosphate <=> D-Ribulose 5-phosphate (R01056, EC 5.3.1.6). Catalysed by ribose 5-phosphate isomerase B: rpiB_1 (Ruko_13320), rpiB_2 (Ruko_26170), rpiB_3 (Ruko_30350).

## Formaldehyde assimilation, ribulose monophosphate pathway (module M00345, partly present)
1) D-Ribulose 5-phosphate + Formaldehyde <=> D-arabino-Hex-3-ulose 6-phosphate. Reaction R05338.
2) D-arabino-Hex-3-ulose 6-phosphate <=> D-Fructose 6-phosphate. Reaction R05339.
3) D-Fructose 6-phosphate => D-Fructose 1,6-bisphosphate. ATP + D-Fructose 6-phosphate <=> ADP + D-Fructose 1,6-bisphosphate (R00756, EC 2.7.1.11). Catalysed by 6-phosphofructokinase 1: pfkA (Ruko_03370).
4) D-Fructose 1,6-bisphosphate <=> D-Glyceraldehyde 3-phosphate. D-Fructose 1,6-bisphosphate <=> Glycerone phosphate + D-Glyceraldehyde 3-phosphate (R01068, EC 4.1.2.13). Catalysed by fructose-bisphosphate aldolase, class II: fba (Ruko_26460).

## Further reactions
  alpha-D-Ribose 1-phosphate <=> D-Ribose 5-phosphate (R01057, EC 5.4.2.7). Catalysed by phosphopentomutase: Ruko_14880.
  2-Deoxy-D-ribose 1-phosphate <=> 2-Deoxy-D-ribose 5-phosphate (R02749, EC 5.4.2.7). Catalysed by phosphopentomutase: Ruko_14880.
  2-Deoxy-D-ribose 5-phosphate <=> D-Glyceraldehyde 3-phosphate. 2-Deoxy-D-ribose 5-phosphate <=> D-Glyceraldehyde 3-phosphate + Acetaldehyde (R01066, EC 4.1.2.4). Catalysed by deoxyribose-phosphate aldolase: deoC_1 (Ruko_15530), deoC_2 (Ruko_33190).

## Modules complete in this genome
  Pentose phosphate pathway, non-oxidative phase, fructose-6P => ribose-5P (M00007)
